Biosynthesis of ansamycins - Paraburkholderia megapolitana
KEGG pathway pmeg01051
Organism: Paraburkholderia megapolitana (Prokaryotes > Bacteria > Betaproteobacteria > Paraburkholderia)
The steps and any description are KEGG's general ones. This genome's genes are matched to them by orthology.
Class: Metabolism > Metabolism of terpenoids and polyketides

Reactions:
- Aminofructose 6-phosphate => Iminoerythrose 4-phosphate. Aminofructose 6-phosphate + D-Ribose 5-phosphate <=> Iminoerythrose 4-phosphate + Sedoheptulose 7-phosphate (R06590, EC 2.2.1.1). Catalysed by transketolase: tkt (FNZ07_09825), tkt (FNZ07_15905).

Other genes on the map:
- FNZ07_02500: bifunctional 3-(3-hydroxy-phenyl)propionate/3-hydroxycinnamic acid hydroxylase [K16022]

Compounds on the reference map, across all species:
UDP-glucose; Rifamycin B; Rifamycin; Ansamitocin P-3; AminoDAHP; 3-Amino-5-hydroxybenzoate; 5-Amino-5-deoxy-3-dehydroshikimate; AminoDHQ; Proansamycin X; Proansamitocin; UDP-3-ketoglucose; UDP-kanosamine; Kanosamine; Kanosamine 6-phosphate; Aminofructose 6-phosphate; Iminoerythrose 4-phosphate; Protorifamycin I; Rifamycin W; Rifamycin S; 34a-Deoxy-rifamycin W; Rifamycin W-hemiacetal; Rifamycin Z; Demethyl-desacetyl-rifamycin S; 27-O-Demethyl-25-O-desacetylrifamycin SV; 27-O-Demethylrifamycin SV; 19-Chloroproansamitocin; 20-O-Methyl-19-chloroproansamitocin; N-Demethyl-desepoxymaytansinol; N-Demethyl-desepoxyansamitocin P-3; N-Demethylansamitocin P-3; Ansamitocinoside P-3; 4''-O-Carbamoyl ansamitocinoside P-3

Related pathways:
- Amino sugar and nucleotide sugar metabolism
